Organism: Sphingomonas taxi. Proteins placed by automatic annotation (unreviewed entries).

Member: 4-hydroxybenzoate polyprenyltransferase (EC 2.5.1.39). Genes: ubiA (MC45_03265, A0A097EDC6)
  all-trans-octaprenyl diphosphate + 4-hydroxybenzoate = 4-hydroxy-3-(all-trans-octaprenyl)benzoate + diphosphate [RHEA:27782]
Member: 2-methoxy-6-polyprenyl-1,4-benzoquinol methylase (EC 2.1.1.201); demethylmenaquinone methyltransferase (EC 2.1.1.163). Genes: ubiE (MC45_01790, A0A097ECQ6)
  a 2-methoxy-6-(all-trans-polyprenyl)benzene-1,4-diol + S-adenosyl-L-methionine = a 5-methoxy-2-methyl-3-(all-trans-polyprenyl)benzene-1,4-diol + S-adenosyl-L-homocysteine + H(+) [RHEA:28286]
  a 2-demethylmenaquinol + S-adenosyl-L-methionine = a menaquinol + S-adenosyl-L-homocysteine + H(+) [RHEA:42640]
Member: 3-demethylubiquinol 3-O-methyltransferase (EC 2.1.1.64); 2-polyprenyl-6-hydroxyphenol methylase (EC 2.1.1.222). Genes: ubiG (MC45_15445, A0A097EIY6)
  a 3-demethylubiquinol + S-adenosyl-L-methionine = a ubiquinol + S-adenosyl-L-homocysteine + H(+) [RHEA:44380]
  a 3-(all-trans-polyprenyl)benzene-1,2-diol + S-adenosyl-L-methionine = a 2-methoxy-6-(all-trans-polyprenyl)phenol + S-adenosyl-L-homocysteine + H(+) [RHEA:31411]
Member: 3-demethoxyubiquinol 3-hydroxylase (EC 1.14.99.60). Genes: coq7 (MC45_15130, A0A097EIS7)
  a 5-methoxy-2-methyl-3-(all-trans-polyprenyl)benzene-1,4-diol + AH2 + O2 = a 3-demethylubiquinol + A + H2O [RHEA:50908]
Other members. Genes: MC45_01785 (A0A097ECP5), MC45_14470 (A0A097EII5)

Pathway: ubiquinone biosynthesis (cofactor biosynthesis) in Sphingomonas taxi.
